IMP biosynthesis via de novo pathway in Ehrlichia ruminantium str. Welgevonden

Class: Purine metabolism. Proteins placed by automatic annotation (unreviewed entries).

Sub-pathway: IMP from 5-formamido-1-(5-phospho-D-ribosyl)imidazole-4-carboxamide
Step 1 of 1: IMP cyclohydrolase (EC 3.5.4.10); phosphoribosylaminoimidazolecarboxamide formyltransferase (EC 2.1.2.3). Genes: purH (ERWE_CDS_08780, A0A0H3M267)
  IMP + H2O = 5-formamido-1-(5-phospho-D-ribosyl)imidazole-4-carboxamide [RHEA:18445]
  (6R)-10-formyltetrahydrofolate + 5-amino-1-(5-phospho-beta-D-ribosyl)imidazole-4-carboxamide = 5-formamido-1-(5-phospho-D-ribosyl)imidazole-4-carboxamide + (6S)-5,6,7,8-tetrahydrofolate [RHEA:22192]

Sub-pathway: N(1)-(5-phospho-D-ribosyl)glycinamide from 5-phospho-alpha-D-ribose 1-diphosphate
Step 1 of 2: amidophosphoribosyltransferase (EC 2.4.2.14). Genes: purF (ERWE_CDS_00860, A0A0H3M523)
  5-phospho-beta-D-ribosylamine + L-glutamate + diphosphate = 5-phospho-alpha-D-ribose 1-diphosphate + L-glutamine + H2O [RHEA:14905]
Step 2 of 2: phosphoribosylamine--glycine ligase (EC 6.3.4.13). Genes: purD (ERWE_CDS_08210, A0A0H3M0Q2)
  5-phospho-beta-D-ribosylamine + glycine + ATP = N(1)-(5-phospho-beta-D-ribosyl)glycinamide + ADP + phosphate + H(+) [RHEA:17453]

Sub-pathway: N(2)-formyl-N(1)-(5-phospho-D-ribosyl)glycinamide from N(1)-(5-phospho-D-ribosyl)glycinamide (10-formyl THF route)
Step 1 of 1: phosphoribosylglycinamide formyltransferase 1 (EC 2.1.2.2). Genes: purN (ERWE_CDS_06680, A0A0H3M8V3)
  N(1)-(5-phospho-beta-D-ribosyl)glycinamide + (6R)-10-formyltetrahydrofolate = N(2)-formyl-N(1)-(5-phospho-beta-D-ribosyl)glycinamide + (6S)-5,6,7,8-tetrahydrofolate + H(+) [RHEA:15053]

Sub-pathway: 5-amino-1-(5-phospho-D-ribosyl)imidazole from N(2)-formyl-N(1)-(5-phospho-D-ribosyl)glycinamide
Step 1 of 2: phosphoribosylformylglycinamidine synthase (EC 6.3.5.3). Genes: purL (ERWE_CDS_06830, A0A0H3M8W0)
  N(2)-formyl-N(1)-(5-phospho-beta-D-ribosyl)glycinamide + L-glutamine + ATP + H2O = 2-formamido-N(1)-(5-O-phospho-beta-D-ribosyl)acetamidine + L-glutamate + ADP + phosphate + H(+) [RHEA:17129]
Step 2 of 2: phosphoribosylformylglycinamidine cyclo-ligase (EC 6.3.3.1). Genes: purM (ERWE_CDS_06900, A0A0H3LZT7)
  2-formamido-N(1)-(5-O-phospho-beta-D-ribosyl)acetamidine + ATP = 5-amino-1-(5-phospho-beta-D-ribosyl)imidazole + ADP + phosphate + H(+) [RHEA:23032]

Sub-pathway: 5-amino-1-(5-phospho-D-ribosyl)imidazole-4-carboxylate from 5-amino-1-(5-phospho-D-ribosyl)imidazole (N5-CAIR route)
Step 1 of 2: 5-(carboxyamino)imidazole ribonucleotide synthase (EC 6.3.4.18). Genes: purK (ERWE_CDS_08400, A0A0H3M208)
  5-amino-1-(5-phospho-beta-D-ribosyl)imidazole + hydrogencarbonate + ATP = 5-carboxyamino-1-(5-phospho-D-ribosyl)imidazole + ADP + phosphate + 2 H(+) [RHEA:19317]
Step 2 of 2: 5-(carboxyamino)imidazole ribonucleotide mutase (EC 5.4.99.18). Genes: purE (ERWE_CDS_01030, A0A0H3LZ31)
  5-carboxyamino-1-(5-phospho-D-ribosyl)imidazole + H(+) = 5-amino-1-(5-phospho-D-ribosyl)imidazole-4-carboxylate [RHEA:13193]

Sub-pathway: 5-amino-1-(5-phospho-D-ribosyl)imidazole-4-carboxamide from 5-amino-1-(5-phospho-D-ribosyl)imidazole-4-carboxylate
Step 1 of 2: phosphoribosylaminoimidazolesuccinocarboxamide synthase (EC 6.3.2.6). Genes: purC (ERWE_CDS_07350, A0A0H3M900)
  5-amino-1-(5-phospho-D-ribosyl)imidazole-4-carboxylate + L-aspartate + ATP = (2S)-2-[5-amino-1-(5-phospho-beta-D-ribosyl)imidazole-4-carboxamido]succinate + ADP + phosphate + 2 H(+) [RHEA:22628]
Step 2 of 2: adenylosuccinate lyase (EC 4.3.2.2). Genes: purB (ERWE_CDS_02500, A0A0H3LYY6)
  N(6)-(1,2-dicarboxyethyl)-AMP = fumarate + AMP [RHEA:16853]
  (2S)-2-[5-amino-1-(5-phospho-beta-D-ribosyl)imidazole-4-carboxamido]succinate = 5-amino-1-(5-phospho-beta-D-ribosyl)imidazole-4-carboxamide + fumarate [RHEA:23920]
